Organism: Streptococcus urinalis 2285-97. Proteins placed by automatic annotation (unreviewed entries).

Sub-pathway: L-valine from pyruvate
Step 4 of 4: branched-chain-amino-acid transaminase (EC 2.6.1.42). Genes: ilvE (STRUR_1317, G5KGJ4)
  L-valine + 2-oxoglutarate = 3-methyl-2-oxobutanoate + L-glutamate [RHEA:24813]
  L-leucine + 2-oxoglutarate = 4-methyl-2-oxopentanoate + L-glutamate [RHEA:18321]
  L-isoleucine + 2-oxoglutarate = (S)-3-methyl-2-oxopentanoate + L-glutamate [RHEA:24801]

Pathway: L-valine biosynthesis (amino-acid biosynthesis) in Streptococcus urinalis 2285-97.
